Endocytosis - Diuraphis noxia (Russian wheat aphid)
KEGG pathway dnx04144
Organism: Diuraphis noxia (Russian wheat aphid) (Eukaryotes > Animals > Insects > other Insecta)
Derived from the reference map by orthology, which does not show that the pathway is active here.
Class: Cellular Processes > Transport and catabolism

Endocytosis is a mechanism for cells to remove ligands, nutrients, and plasma membrane (PM) proteins, and lipids from the cell surface, bringing them into the cell interior. Transmembrane proteins entering through clathrin-dependent endocytosis (CDE) have sequences in their cytoplasmic domains that bind to the APs (adaptor-related protein complexes) and enable their rapid removal from the PM. In addition to APs and clathrin, there are numerous accessory proteins including dynamin. Depending on the various proteins that enter the endosome membrane, these cargoes are sorted to distinct destinations. Some cargoes, such as nutrient receptors, are recycled back to the PM. Ubiquitylated membrane proteins, such as activated growth-factor receptors, are sorted into intraluminal vesicles and eventually end up in the lysosome lumen via multivesicular endosomes (MVEs). There are distinct mechanisms of clathrin-independent endocytosis (CIE) depending upon the cargo and the cell type.

## Interactions and regulation (reference wiring, genes placed by orthology)
Key: -> activation, -| inhibition, => induced expression, =| repressed expression, --- binding, -+- dissociation, ..> indirect effect, -/- lost interaction, ... state change.
the complex of EndoA/EndoB + Cbl --- Egfr
the complex of lqf + Eps-15 --- Egfr
Cbl group (Cbl, Nedd4, Traf6, elgi, Smurf, Su(dx), 107161622 [MDM2]) ubiquitinates Egfr
Vps45 --- Rbsn-5
Rbsn-5 --- Past1/107163160 [EHD1]
Past1/107163160 [EHD1] --- Rip11
Vps60 --- Vps4
Vps4 --- Vta1
107163569 [CHMP7] --- shrb/107165148 [CHMP4A_B]/107165159 [CHMP4A_B]
shrb/107165148 [CHMP4A_B]/107165159 [CHMP4A_B] --- ALiX
Chmp1 --- the complex of Vps4 + Vta1; Vps2
Hrs --- Stam/107162324 [STAM]
Mvb12 --- ALiX

## Genes
Arf6 (107165488): ADP-ribosylation factor 6 [K07941]
107162596: phosphatidylinositol 4-phosphate 5-kinase type-1 alpha-like isoform X1 [K00889; EC 2.7.1.68]
107164944: phosphatidylinositol 4-phosphate 5-kinase type-1 gamma-like [K00889; EC 2.7.1.68]
shi (107166728): dynamin isoform X1 [K01528; EC 3.6.5.5]
Chc (107166852): clathrin heavy chain [K04646]
AP-2alpha (107163847): AP-2 complex subunit alpha [K11824]
107163190: AP-2 complex subunit mu [K11826]
107170752: AP-2 complex subunit sigma [K11827]
babo (107173148): TGF-beta receptor type-1 isoform X1 [K04674; EC 2.7.11.30]
Sara (107173963): zinc finger FYVE domain-containing protein 9 [K04679]
Egfr (107162454): epidermal growth factor receptor isoform X1 [K04361; EC 2.7.10.1]
Cbl (107164289): E3 ubiquitin-protein ligase CBL-B [K04707; EC 2.3.2.27]
EndoA (107169790): endophilin-A isoform X1 [K11247]
EndoB (107169748): endophilin-B1 isoform X1 [K11248]
Amph (107167429): myc box-dependent-interacting protein 1 isoform X1 [K12562]
lqf (107163425): epsin-2 isoform X1 [K12471]
Eps-15 (107171674): epidermal growth factor receptor substrate 15-like 1 [K12472]
spartin (107168244): protein spartin [K19366]
Nedd4 (107167213): E3 ubiquitin-protein ligase NEDD4 isoform X1 [K10591; EC 2.3.2.26]
107161622: E3 ubiquitin-protein ligase Mdm2-like isoform X1 [K06643; EC 2.3.2.27]
Traf6 (107165263): TNF receptor-associated factor 6-like [K03175; EC 2.3.2.27]
elgi (107165425): E3 ubiquitin-protein ligase NRDP1-like [K11981; EC 2.3.2.27]
Smurf (107166677): E3 ubiquitin-protein ligase SMURF2 [K04678; EC 2.3.2.26]
Su(dx) (107169827): E3 ubiquitin-protein ligase Su(dx) [K05633; EC 2.3.2.26]
107169110: low density lipoprotein receptor adapter protein 1-like [K12474]
Dab (107167834): uncharacterized protein LOC107167834 isoform X1 [K12475]
Gprk1 (107162156): G protein-coupled receptor kinase 1 [K00910; EC 2.7.11.15]
Gprk2 (107168275): G protein-coupled receptor kinase 2 [K08291; EC 2.7.11.16]
krz (107165262): arrestin red cell isoform 2 [K04439]
107173579: arrestin homolog [K04439]
107161347: formin-like protein 14 [K23612]
WASp (107167720): neural Wiskott-Aldrich syndrome protein-like [K23612]
107172073: wiskott-Aldrich syndrome protein-like [K23612]
Arp2 (107165153): actin-related protein 2 [K17260]
Arp3 (107166804): actin-related protein 3 [K18584]
Arpc1 (107166276): actin-related protein 2/3 complex subunit 1A [K05757]
Arpc2 (107173385): probable actin-related protein 2/3 complex subunit 2 [K05758]
Arpc3A (107173983): actin-related protein 2/3 complex subunit 3-like [K05756]
Arpc4 (107169295): actin-related protein 2/3 complex subunit 4 [K05755]
Arpc5 (107167084): actin-related protein 2/3 complex subunit 5-like protein [K05754]
107163219: heat shock 70 kDa protein cognate 4 [K03283]
107163583: heat shock 70 kDa protein cognate 4-like [K03283]
107163650: heat shock protein 70 A1-like [K03283]
107167443: heat shock protein 70 B2-like [K03283]
107167510: heat shock protein 70 A1-like [K03283]
107168869: heat shock protein 68-like [K03283]
107169808: heat shock protein 68-like [K03283]
107172656: heat shock protein 70 B2-like [K03283]
SWIP (107167485): LOW QUALITY PROTEIN: WASH complex subunit 7 [K18465]
Strump (107165829): WASH complex subunit strumpellin [K18464]
wash (107170252): WAS protein family homolog 1 [K18461]
CCDC53 (107173143): WASH complex subunit CCDC53 [K18463]
107168394: F-actin-capping protein subunit alpha-like [K10364]
cpa (107168936): F-actin-capping protein subunit alpha-like [K10364]
cpb (107166467): F-actin-capping protein subunit beta [K10365]
Vps29 (107162083): vacuolar protein sorting-associated protein 29 [K18467]
Vps26 (107170702): vacuolar protein sorting-associated protein 26B-like [K18466]
Vps35 (107171655): vacuolar protein sorting-associated protein 35 [K18468]
Snx3 (107166628): sorting nexin-12 [K17918]
Rab7 (107166881): LOW QUALITY PROTEIN: ras-related protein Rab-7a [K07897; EC 3.6.5.2]
Hrs (107170148): hepatocyte growth factor-regulated tyrosine kinase substrate [K12182]
Stam (107162323): signal transducing adapter molecule 1-like [K04705]
107162324: signal transducing adapter molecule 1-like [K04705]
TSG101 (107161884): tumor susceptibility gene 101 protein [K12183]
Mvb12 (107168029): multivesicular body subunit 12B [K12186]
Vps28 (107161286): vacuolar protein sorting-associated protein 28 homolog [K12184]
Vsp37A (107165595): vacuolar protein sorting-associated protein 37A isoform X1 [K12185]
Vps37B (107166024): vacuolar protein sorting-associated protein 37B [K12185]
lsn (107163046): vacuolar-sorting protein SNF8 [K12188]
Vps36 (107167868): vacuolar protein-sorting-associated protein 36 [K12190]
Vps25 (107164334): vacuolar protein-sorting-associated protein 25 [K12189]
Vps20 (107162035): charged multivesicular body protein 6 [K12195]
shrb (107164397): charged multivesicular body protein 4b [K12194]
107165148: charged multivesicular body protein 4c-like [K12194]
107165159: charged multivesicular body protein 4b-like [K12194]
107166215: charged multivesicular body protein 3-like [K12193]
107167463: charged multivesicular body protein 3-like [K12193]
Vps2 (107173745): charged multivesicular body protein 2a [K12191]
107163569: charged multivesicular body protein 7 [K15053]
Vps4 (107165365): vacuolar protein sorting-associated protein 4B [K12196]
Vta1 (107173878): vacuolar protein sorting-associated protein VTA1 homolog [K12199]
Chmp1 (107173077): charged multivesicular body protein 1b [K12197]
Vps60 (107163213): charged multivesicular body protein 5 [K12198]
Ist1 (107161551): IST1 homolog [K19476]
ALiX (107163352): programmed cell death 6-interacting protein [K12200]
107169982: maspardin-like [K19367]
107166968: sorting nexin-2-like [K17917]
Snx6 (107168371): sorting nexin-32 [K17920]
Src64B (107167712): tyrosine-protein kinase Src64B [K05704; EC 2.7.10.2]
107164866: ras-like GTP-binding protein Rho1 [K04513]
107164867: ras-like GTP-binding protein Rho1 [K04513]
107165831: ras-like GTP-binding protein Rho1 [K04513]
Rab5 (107164901): ras-related protein Rab-5C [K07888, K07889]
107162945: RUN and FYVE domain-containing protein 2 [K12480]
Rbsn-5 (107161775): rabenosyn-5 [K12481]
Past1 (107161351): EH domain-containing protein 1 [K12483]
107163160: EH domain-containing protein 4-like [K12483]
Vps45 (107162922): vacuolar protein sorting-associated protein 45 [K12479]
107162764: sorting nexin-4-like [K17919]
Rab10 (107161667): ras-related protein Rab-10 [K07903]
Rab8 (107161372): ras-related protein Rab-8B isoform X1 [K07901]
Rab35 (107169482): ras-related protein Rab-35 [K07876]
Rip11 (107165030): rab11 family-interacting protein 5 [K12484]
Khc (107162189): kinesin heavy chain [K10396; EC 5.6.1.3]
107167937: rab11 family-interacting protein 4 isoform X1 [K12485]
baz (107168593): partitioning defective 3 homolog isoform X1 [K04237]
par-6 (107168695): partitioning defective protein 6 [K06093]
107165574: atypical protein kinase C [K06069; EC 2.7.11.13]
107168783: atypical protein kinase C-like [K06069; EC 2.7.11.13]
Cdc42 (107164525): cdc42 homolog [K04393]
107169870: stromal membrane-associated protein 1 [K12486]
CenB1A (107168269): arf-GAP with coiled-coil, ANK repeat and PH domain-containing protein 2-like [K12489]
CenG1A (107162508): centaurin-gamma-1A isoform X1 [K12491]
ArfGAP1 (107173076): ADP-ribosylation factor GTPase-activating protein 1 isoform X1 [K12492]
ArfGAP3 (107163245): ADP-ribosylation factor GTPase-activating protein 2 [K12493]
Efa6 (107163474): PH and SEC7 domain-containing protein 2 [K12494]
siz (107165206): IQ motif and SEC7 domain-containing protein 1 isoform X1 [K12495]
step (107170082): cytohesin-1 [K18441]
Sec71 (107167396): brefeldin A-inhibited guanine nucleotide-exchange protein 1 [K18442]
garz (107170823): Golgi-specific brefeldin A-resistance guanine nucleotide exchange factor 1 [K18443]
Arf1 (107166368): ADP-ribosylation factor 1 [K07937]
Arf4 (107167784): ADP-ribosylation factor 2 [K07939]

## Compounds on the reference map, across all species
GDP; GTP; 1-Phosphatidyl-1D-myo-inositol 3-phosphate; 1-Phosphatidyl-D-myo-inositol 4,5-bisphosphate; Phosphatidylinositol-3,4,5-trisphosphate; 1-Phosphatidyl-1D-myo-inositol 3,5-bisphosphate

## Related pathways
Phosphatidylinositol signaling system; SNARE interactions in vesicular transport; Lysosome; TGF-beta signaling pathway
